Nitrate reduction (assimilation) in Cristinia sonorae

Class: Nitrogen metabolism. Proteins placed by automatic annotation (unreviewed entries).

Member: nitrite reductase [NAD(P)H] (EC 1.7.1.4); nitrite reductase (NADH) (EC 1.7.1.15). Genes: BXZ70DRAFT_952514 (A0A8K0UHF4)
  NH4(+) + 3 NAD(+) + 2 H2O = nitrite + 3 NADH + 5 H(+) [RHEA:24628]
  NH4(+) + 3 NADP(+) + 2 H2O = nitrite + 3 NADPH + 5 H(+) [RHEA:24632]
